Other types of O-glycan biosynthesis - Micrococcus luteus
KEGG pathway mlu00514
Organism: Micrococcus luteus (Prokaryotes > Bacteria > Actinomycetota > Micrococcus)
Projected from a reference pathway through KEGG orthologs, so not all of it need apply to this organism.
Class: Metabolism > Glycan biosynthesis and metabolism

## Reactions
  Dolichyl phosphate D-mannose + [Protein]-L-serine <=> Dolichyl phosphate + G13027 (R07620, EC 2.4.1.109). Catalysed by dolichyl-phosphate-mannose-protein mannosyltransferase: Mlut_05340.
